Fatty acid beta-oxidation in Citricoccus muralis

Class: Lipid metabolism. Proteins placed by automatic annotation (unreviewed entries).

Member: 3-hydroxyacyl-CoA dehydrogenase (EC 1.1.1.35). Genes: C8E99_1097 (A0A3D9LBQ0)
  a (3S)-3-hydroxyacyl-CoA + NAD(+) = a 3-oxoacyl-CoA + NADH + H(+) [RHEA:22432]
